Organism: Desulfonispora thiosulfatigenes DSM 11270. Proteins placed by automatic annotation (unreviewed entries).

Sub-pathway: XMP from xanthine
Step 1 of 1: xanthine phosphoribosyltransferase (EC 2.4.2.22). Genes: xpt (SAMN00017405_2203, A0A1W1VEB9)
  XMP + diphosphate = xanthine + 5-phospho-alpha-D-ribose 1-diphosphate [RHEA:10800]

Pathway: XMP biosynthesis via salvage pathway (purine metabolism) in Desulfonispora thiosulfatigenes DSM 11270.
